Path2Models BMID000000142606: Biosynthesis of vancomycin group antibiotics
Organism: Candidatus Nitrosopumilus sp. AR2
1 reaction and 1 gene.
The model assigns no subsystems; reactions are grouped by the KEGG pathway of their KEGG reaction, so a group may be only a fragment of its pathway. Arrows are two-way because the pipeline did not curate directions.

1. dTDPglucose 4,6-hydro-lyase, EC 4.2.1.46
   H2O + dTDP-4-dehydro-6-deoxy-alpha-D-glucose <=> dTDP-alpha-D-glucose  (intracellular)
   Genes: rfbB [NSED_08580]